Organism: Bermanella marisrubri RED65, genome GCF_012295615.1 (Gammaproteobacteria); 10 of 12 orthologous groups of one pathway present.

- RlmE, 23S rRNA U2552 (ribose-2'-O)-methylase RlmE/FtsJ (COG0293; EC 2.1.1.166): HF888_RS06795 (WP_007017567.1, 206 aa)
  uridine(2552) in 23S rRNA + S-adenosyl-L-methionine = 2'-O-methyluridine(2552) in 23S rRNA + S-adenosyl-L-homocysteine + H(+)
- RlmF, 23S rRNA A1618 N6-methylase RlmF (COG3129; EC 2.1.1.181): HF888_RS10260 (WP_007017231.1, 315 aa)
  adenosine(1618) in 23S rRNA + S-adenosyl-L-methionine = N(6)-methyladenosine(1618) in 23S rRNA + S-adenosyl-L-homocysteine + H(+)
- RlmH, 23S rRNA pseudoU1915 N3-methylase RlmH (COG1576; EC 2.1.1.177): HF888_RS03340 (WP_007018859.1, 155 aa)
  pseudouridine(1915) in 23S rRNA + S-adenosyl-L-methionine = N(3)-methylpseudouridine(1915) in 23S rRNA + S-adenosyl-L-homocysteine + H(+)
- RlmJ, 23S rRNA A2030 N6-methylase RlmJ (COG2961; EC 2.1.1.266): HF888_RS11020 (WP_007017384.1, 284 aa)
  adenosine(2030) in 23S rRNA + S-adenosyl-L-methionine = N(6)-methyladenosine(2030) in 23S rRNA + S-adenosyl-L-homocysteine + H(+)
- RlmK, 23S rRNA G2069 N7-methylase RlmK or C1962 C5-methylase RlmI (COG1092; EC 2.1.1.264): HF888_RS01315 (WP_007017986.1, 397 aa), HF888_RS09420 (WP_007017066.1, 309 aa), HF888_RS09895 (WP_007017163.1, 738 aa)
  guanosine(2069) in 23S rRNA + S-adenosyl-L-methionine = N(2)-methylguanosine(2069) in 23S rRNA + S-adenosyl-L-homocysteine + H(+)
- RlmL, 23S rRNA G2445 N2-methylase RlmL (COG0116; EC 2.1.1.173): HF888_RS09895 (WP_007017163.1, 738 aa)
  guanosine(2445) in 23S rRNA + S-adenosyl-L-methionine = N(2)-methylguanosine(2445) in 23S rRNA + S-adenosyl-L-homocysteine + H(+)
- RlmM, 23S rRNA C2498 (ribose-2'-O)-methylase RlmM (COG2933; EC 2.1.1.186): HF888_RS09705 (WP_007017125.1, 352 aa)
  cytidine(2498) in 23S rRNA + S-adenosyl-L-methionine = 2'-O-methylcytidine(2498) in 23S rRNA + S-adenosyl-L-homocysteine + H(+)
- RlmN, 23S rRNA A2503 and tRNA A37 adenine C2-methylase RlmN (COG0820; EC 2.1.1.192): HF888_RS03090 (WP_007016458.1, 378 aa)
  (1) adenosine(2503) in 23S rRNA + 2 reduced [2Fe-2S]-[ferredoxin] + 2 S-adenosyl-L-methionine = 2-methyladenosine(2503) in 23S rRNA + 5'-deoxyadenosine + L-methionine + 2 oxidized [2Fe-2S]-[ferredoxin] + S-adenosyl-L-homocysteine. (2) adenosine(37) in tRNA + 2 reduced [2Fe-2S]-[ferredoxin] + 2 S-adenosyl-L-methionine = 2-methyladenosine(37) in tRNA + 5'-deoxyadenosine + L-methionine + 2 oxidized [2Fe-2S]-[ferredoxin] + S-adenosyl-L-homocysteine
- RlhA, 23S rRNA C2501 and tRNA U34 5'-hydroxylation protein RlhA/YrrN/YrrO (COG0826): HF888_RS06040 (WP_007016374.1, 447 aa)
- RluA, 23S rRNA- or tRNA-specific pseudouridine synthase RluA (COG0564; EC 5.4.99.28;EC 5.4.99.29): HF888_RS06215 (WP_007016409.1, 201 aa), HF888_RS06295 (WP_007016425.1, 223 aa), HF888_RS07495 (WP_007017706.1, 318 aa), HF888_RS11070 (WP_040297561.1, 232 aa), HF888_RS12430 (WP_007019172.1, 322 aa)
  uridine(32) in tRNA = pseudouridine(32) in tRNA; uridine(746) in 23S rRNA = pseudouridine(746) in 23S rRNA
Not found in this genome: MrnC (COG1939), YhaM (COG3481)

Pathway or system: 23S rRNA modification.
